CTP biosynthesis via de novo pathway in Paraburkholderia solisilvae

Class: Pyrimidine metabolism. Proteins placed by automatic annotation (unreviewed entries).

Sub-pathway: UDP from UMP (UMPK route)
Step 1 of 1: UMP kinase (EC 2.7.4.22). Genes: pyrH (LMG29739_04461, A0A6J5EE59)
  UMP + ATP = UDP + ADP [RHEA:24400]

Sub-pathway: CTP from UDP
Step 2 of 2: CTP synthase (glutamine hydrolyzing) (EC 6.3.4.2). Genes: pyrG (LMG29739_05067, A0A6J5EQC2)
  UTP + L-glutamine + ATP + H2O = CTP + L-glutamate + ADP + phosphate + 2 H(+) [RHEA:26426]
  L-glutamine + H2O = L-glutamate + NH4(+) [RHEA:15889]
  UTP + NH4(+) + ATP = CTP + ADP + phosphate + 2 H(+) [RHEA:16597]
